Organism: Aquilegia oxysepala
Source: MapMan bin assignment (PLAZA 5.0)

Circadian clock system (25):
Aqoxy1G00343 Aqoxy1G00675 Aqoxy1G00885 Aqoxy2G01893 Aqoxy2G02287 Aqoxy2G03363 Aqoxy3G01633 Aqoxy3G03485 Aqoxy408s003 Aqoxy4G02561 Aqoxy4G03161 Aqoxy4G03168 Aqoxy5G00317 Aqoxy5G00528 Aqoxy5G01641 Aqoxy5G01796 Aqoxy5G02949 Aqoxy5G03265 Aqoxy5G03402 Aqoxy6G00804 Aqoxy7G00001_Aqoxy7G00002 Aqoxy7G00188 Aqoxy7G01345 Aqoxy7G03772 Aqoxy7G03945

TOR (Target Of Rapamycin) signalling (8):
Aqoxy2G02127, Aqoxy3G03176, Aqoxy4G02161, Aqoxy4G03285, Aqoxy5G03621, Aqoxy6G00457, Aqoxy6G01518, Aqoxy6G02174

UPR (Unfolded Protein Response) signalling (14):
Aqoxy1G00075, Aqoxy1G01340, Aqoxy1G01709, Aqoxy1G01710, Aqoxy1G02077, Aqoxy2G02653, Aqoxy4G00372, Aqoxy4G01848, Aqoxy4G01969, Aqoxy5G04264, Aqoxy6G01584, Aqoxy6G03039, Aqoxy7G00728, Aqoxy7G01635

RAM of Ace2 and Morphogenesis) signalling (11):
Aqoxy6G02280, Aqoxy5G00556, Aqoxy5G01230, Aqoxy7G01803, Aqoxy7G01142, Aqoxy1G04035, Aqoxy4G02193, Aqoxy3G03651, Aqoxy2G03679, Aqoxy5G03432, Aqoxy5G00206

PpGpp (hyperphosphorylated guanylate) signalling (3):
Aqoxy2G02512, Aqoxy7G04059, Aqoxy5G00793

Programmed Cell Death (PCD) system (28):
Aqoxy1G01381 Aqoxy1G01592 Aqoxy1G01914 Aqoxy1G02434 Aqoxy2G01519 Aqoxy2G03147 Aqoxy2G03148 Aqoxy3G01758 Aqoxy3G02428 Aqoxy3G02579 Aqoxy3G02682 Aqoxy3G02724 Aqoxy3G03873 Aqoxy4G00083 Aqoxy4G00127 Aqoxy4G00698 Aqoxy4G02273 Aqoxy4G02388 Aqoxy5G00637 Aqoxy5G00962 Aqoxy5G01985_Aqoxy5G01986 Aqoxy5G03119 Aqoxy6G00755 Aqoxy6G01548 Aqoxy7G00401
Aqoxy7G00712 Aqoxy7G01539 Aqoxy7G03932

SnRK1-kinase regulatory system (26):
Aqoxy1G00020, Aqoxy1G01169, Aqoxy1G01251, Aqoxy2G02918, Aqoxy2G03051, Aqoxy2G03413, Aqoxy3G02587, Aqoxy3G03306, Aqoxy3G03498, Aqoxy4G02340, Aqoxy579s001, Aqoxy5G00430, Aqoxy5G00446, Aqoxy5G00657, Aqoxy5G00776, Aqoxy5G01585, Aqoxy5G03018, Aqoxy5G03395, Aqoxy5G03873, Aqoxy6G00259, Aqoxy6G00574, Aqoxy7G00969, Aqoxy7G01008, Aqoxy7G01779, Aqoxy7G02612,
Aqoxy7G04169

Rop-GTPase regulatory system (42):
Aqoxy7G03971 Aqoxy2G01108 Aqoxy1G02237 Aqoxy7G03024 Aqoxy5G00579 Aqoxy5G01367 Aqoxy1G00405 Aqoxy4G03196 Aqoxy7G03835 Aqoxy3G02571 Aqoxy7G02319 Aqoxy3G00583 Aqoxy2G03693 Aqoxy1G00777 Aqoxy6G01873 Aqoxy1G01213 Aqoxy5G01671 Aqoxy1G03669 Aqoxy5G01816 Aqoxy7G03175 Aqoxy6G02176 Aqoxy373s002 Aqoxy1G00368 Aqoxy1G02952 Aqoxy2G04067
Aqoxy2G03711 Aqoxy4G01976 Aqoxy2G01872 Aqoxy2G01874 Aqoxy7G01610 Aqoxy5G00603 Aqoxy6G02798 Aqoxy2G03176 Aqoxy2G00389 Aqoxy2G00462 Aqoxy4G00042 Aqoxy1G00792 Aqoxy7G00311 Aqoxy7G00015 Aqoxy3G03056 Aqoxy6G01064 Aqoxy1G04274

Phosphatidylinositol and inositol phosphate system (62):
Aqoxy1G04034, Aqoxy3G03509, Aqoxy5G03463, Aqoxy3G00010, Aqoxy2G01649, Aqoxy3G02910, Aqoxy6G01168, Aqoxy3G03189, Aqoxy4G01712, Aqoxy2G00895, Aqoxy6G01681, Aqoxy5G03196, Aqoxy7G04159, Aqoxy2G00896, Aqoxy5G02508, Aqoxy1G00146, Aqoxy3G04286, Aqoxy5G00732, Aqoxy5G02019, Aqoxy7G04177, Aqoxy2G00376, Aqoxy7G00976, Aqoxy5G01940, Aqoxy6G00194, Aqoxy2G03434,
Aqoxy3G03760, Aqoxy7G01841, Aqoxy1G00361, Aqoxy7G00938, Aqoxy3G04145, Aqoxy3G00794, Aqoxy3G02493, Aqoxy1G02097, Aqoxy4G02554, Aqoxy5G01164, Aqoxy2G02022, Aqoxy6G00994, Aqoxy3G03165, Aqoxy1G01118, Aqoxy1G04062, Aqoxy6G00339, Aqoxy3G00557, Aqoxy6G02909, Aqoxy3G02266, Aqoxy3G04058, Aqoxy5G01965, Aqoxy5G02429, Aqoxy6G00432, Aqoxy6G01506, Aqoxy1G00968,
Aqoxy3G00021, Aqoxy7G00084, Aqoxy4G02553, Aqoxy4G02522, Aqoxy5G02421, Aqoxy5G04238, Aqoxy5G00429, Aqoxy3G00141, Aqoxy3G00463, Aqoxy5G04034, Aqoxy6G00997, Aqoxy2G01227

Pyrophosphate homeostasis (7):
Aqoxy5G01590, Aqoxy4G03004, Aqoxy6G00223, Aqoxy7G03603, Aqoxy2G02014, Aqoxy6G00611, Aqoxy5G04352

Calcium-dependent signalling (78):
Aqoxy3G00094, Aqoxy2G02911, Aqoxy2G00247, Aqoxy2G00371, Aqoxy4G00568, Aqoxy2G00651, Aqoxy3G02636, Aqoxy4G02542, Aqoxy4G00082, Aqoxy2G00398, Aqoxy1G00153, Aqoxy1G02024, Aqoxy5G01722, Aqoxy2G01178, Aqoxy2G00047, Aqoxy7G02569, Aqoxy5G01719, Aqoxy5G01235, Aqoxy7G00220, Aqoxy2G00725, Aqoxy2G03492, Aqoxy5G02807, Aqoxy6G02015, Aqoxy2G03043, Aqoxy5G00935,
Aqoxy6G00636, Aqoxy2G00046, Aqoxy5G00386, Aqoxy4G02354, Aqoxy2G00240, Aqoxy5G01775, Aqoxy5G04289, Aqoxy7G02981, Aqoxy2G00304, Aqoxy5G03431, Aqoxy1G04298, Aqoxy6G00294, Aqoxy3G03239, Aqoxy7G02977, Aqoxy1G00105, Aqoxy2G00190, Aqoxy3G04020, Aqoxy6G01719, Aqoxy5G01788, Aqoxy2G03502, Aqoxy7G03686, Aqoxy1G02022, Aqoxy7G03439, Aqoxy3G03427, Aqoxy2G00370,
Aqoxy4G00299, Aqoxy1G00602, Aqoxy7G00653, Aqoxy3G03417, Aqoxy7G00011, Aqoxy7G03639, Aqoxy2G00873, Aqoxy4G02255, Aqoxy4G00297, Aqoxy1G00586, Aqoxy1G02159, Aqoxy3G00097, Aqoxy5G04236, Aqoxy5G01243, Aqoxy1G00154, Aqoxy3G04006, Aqoxy2G04089, Aqoxy6G01554, Aqoxy2G03480, Aqoxy2G03874, Aqoxy1G00291, Aqoxy4G02319, Aqoxy5G01725, Aqoxy5G01242, Aqoxy5G00966,
Aqoxy6G00129, Aqoxy3G03840, Aqoxy7G00595

PEB protein-dependent signalling (7):
Aqoxy4G02798, Aqoxy7G00413, Aqoxy2G04117, Aqoxy2G01212, Aqoxy3G00123, Aqoxy1G03918, Aqoxy1G03873

G-protein-dependent signalling (11):
Aqoxy2G01755, Aqoxy2G03486, Aqoxy3G01324, Aqoxy3G02140, Aqoxy5G01652, Aqoxy5G01756, Aqoxy6G00948, Aqoxy6G01089, Aqoxy7G01029, Aqoxy7G01030, Aqoxy7G04083

MapMan bin: Multi-process regulation
Identifier: 27
Child terms with annotated genes: Multi-process regulation > circadian clock system (25); Multi-process regulation > TOR (Target Of Rapamycin) signalling (8); Multi-process regulation > UPR (Unfolded Protein Response) signalling (14); Multi-process regulation > RAM (Regulation of Ace2 and Morphogenesis) signalling (11); Multi-process regulation > ppGpp (hyperphosphorylated guanylate) signalling (3); Multi-process regulation > Programmed Cell Death (PCD) system (28); Multi-process regulation > SnRK1-kinase regulatory system (26); Multi-process regulation > Rop-GTPase regulatory system (42); Multi-process regulation > phosphatidylinositol and inositol phosphate system (62); Multi-process regulation > pyrophosphate homeostasis (7); Multi-process regulation > calcium-dependent signalling (78); Multi-process regulation > PEB protein-dependent signalling (7); Multi-process regulation > G-protein-dependent signalling (11)
